# Oxidative phosphorylation - Bison bison bison (American bison)
KEGG pathway bbis00190
Organism: Bison bison bison (American bison) (Eukaryotes > Animals > Mammals > Artiodactyla)
Genes are placed on KEGG's reference pathway by orthology. The organism may not use every step.
Class: Metabolism > Energy metabolism

[Reactions]
- Succinate + Quinone => Fumarate + Hydroquinone. Quinone + Succinate <=> Hydroquinone + Fumarate (R02164, EC 1.3.5.1). Catalysed by succinate dehydrogenase (ubiquinone) flavoprotein subunit: SDHA (104982907); succinate dehydrogenase (ubiquinone) iron-sulfur subunit: 105002322; succinate dehydrogenase (ubiquinone) cytochrome b560 subunit: SDHC (104984077); succinate dehydrogenase (ubiquinone) membrane anchor subunit: SDHD (104981313).
- Ubiquinone + NADH + H+ => Ubiquinol + NAD+. Ubiquinone + NADH + H+ + 4 H+ <=> Ubiquinol + NAD+ + 4 H+ (R11945, EC 7.1.1.2). Catalysed by NADH dehydrogenase (ubiquinone) Fe-S protein 1: NDUFS1 (105003689); NADH dehydrogenase (ubiquinone) Fe-S protein 2: NDUFS2 (104984069); NADH dehydrogenase (ubiquinone) Fe-S protein 3: NDUFS3 (104990360); NADH dehydrogenase (ubiquinone) Fe-S protein 7: NDUFS7 (104991945); NADH dehydrogenase (ubiquinone) Fe-S protein 8: NDUFS8 (104986948); NADH dehydrogenase (ubiquinone) flavoprotein 1: NDUFV1 (104986953); NADH dehydrogenase (ubiquinone) flavoprotein 2: 104992940, NDUFV2 (105002486).
- Ubiquinone + Succinate <=> Ubiquinol + Fumarate (R13223, EC 1.3.5.1). Catalysed by succinate dehydrogenase (ubiquinone) flavoprotein subunit: SDHA; succinate dehydrogenase (ubiquinone) iron-sulfur subunit: 105002322.

[Other genes on the map]
- NDUFA11 (104979718): NADH dehydrogenase [ubiquinone] 1 alpha subcomplex subunit 11 [K03956]
- NDUFA7 (104979755): NADH dehydrogenase [ubiquinone] 1 alpha subcomplex subunit 7 [K03951]
- 104980053: cytochrome c oxidase subunit 6a [K02266]
- 104980133: ubiquinol-cytochrome c reductase subunit 9 [K00419]
- 104980817: cytochrome c oxidase subunit 5b [K02265]
- ATP6V1B1 (104980929): V-type proton ATPase subunit B, kidney isoform [K02147]
- NDUFC1 (104981278): NADH dehydrogenase [ubiquinone] 1 subunit C1, mitochondrial [K03967]
- ATP5MG (104981367): ATP synthase subunit g, mitochondrial [K02140]
- ATP5PB (104981633): ATP synthase F(0) complex subunit B1, mitochondrial [K02127]
- ATP6V1G3 (104981841): V-type proton ATPase subunit G 3 [K02152]
- ATP4B (104982120): potassium-transporting ATPase subunit beta [K01543; EC 7.2.2.19]
- ATP5ME (104982331): ATP synthase subunit e, mitochondrial [K02129]
- ATP6V1F (104982341): V-type proton ATPase subunit F [K02151]
- NDUFA5 (104982372): NADH dehydrogenase [ubiquinone] 1 alpha subcomplex subunit 5 isoform X1 [K03949]
- 104982380: F-type H+-transporting ATPase subunit c [K02128]
- 104982497: cytochrome c oxidase subunit 7c [K02272]
- ATP12A (104982884): potassium-transporting ATPase alpha chain 2 [K01544; EC 7.2.2.19]
- 104983594: F-type H+-transporting ATPase subunit c [K02128]
- 104983936: ubiquinol-cytochrome c reductase subunit 7 [K00417]
- NDUFV3 (104984944): NADH dehydrogenase [ubiquinone] flavoprotein 3, mitochondrial isoform X1 [K03944]
- NDUFA3 (104985114): NADH dehydrogenase [ubiquinone] 1 alpha subcomplex subunit 3 [K03947]
- ATP6V1G1 (104985130): V-type proton ATPase subunit G 1 [K02152]
- 104985374: cytochrome c oxidase subunit 7a [K02270]
- NDUFB1 (104985816): NADH dehydrogenase [ubiquinone] 1 beta subcomplex subunit 1 [K03957]
- 104986557: ubiquinol-cytochrome c reductase core subunit 2 [K00415]
- NDUFAB1 (104986581): acyl carrier protein, mitochondrial [K03955]
- 104986689: cytochrome c oxidase subunit 6a [K02266]
- 104986812: cytochrome c oxidase assembly protein subunit 11 [K02258]
- TCIRG1 (104986947): V-type proton ATPase 116 kDa subunit a isoform 3 isoform X1 [K02154]
- 104987180: cytochrome c oxidase subunit 8 [K02273]
- ATP5PF (104987493): ATP synthase-coupling factor 6, mitochondrial [K02131]
- ATP6V1E2 (104987607): V-type proton ATPase subunit E 2 [K02150]
- NDUFB9 (104987825): NADH dehydrogenase [ubiquinone] 1 beta subcomplex subunit 9 isoform X1 [K03965]
- ATP6V1H (104987866): V-type proton ATPase subunit H isoform X1 [K02144]
- ATP5F1E (104988011): ATP synthase subunit epsilon, mitochondrial [K02135]
- ATP5F1B (104988090): ATP synthase subunit beta, mitochondrial [K02133; EC 7.1.2.2]
- COXFA4L2 (104988113): NADH dehydrogenase [ubiquinone] 1 alpha subcomplex subunit 4-like 2 [K03948]
- NDUFB6 (104988316): NADH dehydrogenase [ubiquinone] 1 beta subcomplex subunit 6 [K03962]
- 104988504: cytochrome c [K08738]
- 104989294: V-type H+-transporting ATPase subunit G [K02152]
- ATP6V0A2 (104989667): LOW QUALITY PROTEIN: V-type proton ATPase 116 kDa subunit a isoform 2 [K02154]
- 104989916: cytochrome c oxidase subunit 4 [K02263]
- ATP5F1A (104990096): ATP synthase subunit alpha, mitochondrial [K02132]
- COX7A2L (104990309): cytochrome c oxidase subunit 7a [K02270]
- ATP5MC1 (104990591): ATP synthase F(0) complex subunit C1, mitochondrial [K02128]
- 104990706: protoheme IX farnesyltransferase, mitochondrial [K02257; EC 2.5.1.141]
- ATP6V0A1 (104990784): V-type proton ATPase 116 kDa subunit a isoform 1 [K02154]
- 104990981: cytochrome c oxidase subunit 5a [K02264]
- NDUFA6 (104991249): NADH dehydrogenase [ubiquinone] 1 alpha subcomplex subunit 6 [K03950]
- NDUFA10 (104991413): NADH dehydrogenase [ubiquinone] 1 alpha subcomplex subunit 10, mitochondrial [K03954]
- ATP6V0E2 (104991418): V-type proton ATPase subunit e 2 [K02153]
- 104991620: ubiquinol-cytochrome c reductase cytochrome c1 subunit [K00413]
- 104991872: ubiquinol-cytochrome c reductase subunit 8 [K00418]
- 104991884: ubiquinol-cytochrome c reductase subunit 10 [K00420]
- ATP5F1D (104991898): ATP synthase subunit delta, mitochondrial [K02134]
- NDUFA9 (104992211): NADH dehydrogenase [ubiquinone] 1 alpha subcomplex subunit 9, mitochondrial [K03953]
- ATP6V1E1 (104992256): V-type proton ATPase subunit E 1 [K02150]
- ATP6V1A (104992453): V-type proton ATPase catalytic subunit A [K02145; EC 7.1.2.2]
- 104992481: cytochrome c oxidase assembly protein subunit 17 [K02260]
- NDUFB4 (104992487): NADH dehydrogenase [ubiquinone] 1 beta subcomplex subunit 4 [K03960]
- COXFA4 (104992516): cytochrome c oxidase subunit NDUFA4 [K03948]
- ATP6V1B2 (104992530): V-type proton ATPase subunit B, brain isoform [K02147]
- 104992608: cytochrome c oxidase subunit 7b [K02271]
- ATP5MF (104992746): ATP synthase subunit f, mitochondrial [K02130]
- NDUFB10 (104993066): NADH dehydrogenase [ubiquinone] 1 beta subcomplex subunit 10 [K03966]
- ATP6V0D2 (104993106): V-type proton ATPase subunit d 2 isoform X1 [K02146]
- ATP6V1D (104993462): V-type proton ATPase subunit D [K02149]
- NDUFA13 (104993848): NADH dehydrogenase [ubiquinone] 1 alpha subcomplex subunit 13 [K11353]
- ATP6AP1 (104993953): V-type proton ATPase subunit S1 [K03662]
- NDUFA1 (104994319): NADH dehydrogenase [ubiquinone] 1 alpha subcomplex subunit 1 [K03945]
- 104994337: ubiquinol-cytochrome c reductase subunit 6 [K00416]
- 104994451: cytochrome c oxidase subunit 7c [K02272]
- PPA2 (104994688): inorganic pyrophosphatase 2, mitochondrial [K01507; EC 3.6.1.1]
- 104994988: cytochrome c oxidase subunit 6b [K02267]
- ATP4A (104995244): potassium-transporting ATPase alpha chain 1 [K01542; EC 7.2.2.19]
- 104995249: cytochrome c oxidase subunit 6b [K02267]
- 104995277: cytochrome c oxidase subunit 7a [K02270]
- 104995784: cytochrome c oxidase subunit 7b [K02271]
- NDUFA2 (104996211): NADH dehydrogenase [ubiquinone] 1 alpha subcomplex subunit 2 [K03946]
- 104996455: cytochrome b-c1 complex subunit Rieske, mitochondrial [K00411; EC 7.1.1.8]
- 104996547: cytochrome c oxidase subunit 4 [K02263]
- ATP6V0D1 (104996696): V-type proton ATPase subunit d 1 [K02146]
- ATP6V0E1 (104996905): V-type proton ATPase subunit e 1 [K02153]
- 104997238: ubiquinol-cytochrome c reductase core subunit 1 [K00414]
- NDUFA8 (104997333): NADH dehydrogenase [ubiquinone] 1 alpha subcomplex subunit 8 [K03952]
- ATP6V1C2 (104997360): LOW QUALITY PROTEIN: V-type proton ATPase subunit C 2 [K02148]
- PPA1 (104997468): inorganic pyrophosphatase [K01507; EC 3.6.1.1]
- ATP5F1C (104998122): ATP synthase subunit gamma, mitochondrial isoform X1 [K02136]
- NDUFC2 (104998165): NADH dehydrogenase [ubiquinone] 1 subunit C2 [K03968]
- ATP6V0C (104998272): V-type proton ATPase 16 kDa proteolipid subunit [K02155]
- 104998949: NADH dehydrogenase (ubiquinone) 1 alpha subcomplex subunit 4 [K03948]
- ATP6V0A4 (104999362): V-type proton ATPase 116 kDa subunit a isoform 4 [K02154]
- NDUFB2 (104999382): NADH dehydrogenase [ubiquinone] 1 beta subcomplex subunit 2, mitochondrial [K03958]
- 104999701: cytochrome c oxidase subunit 7a [K02270]
- 104999778: cytochrome c [K08738]
- NDUFB7 (104999881): NADH dehydrogenase [ubiquinone] 1 beta subcomplex subunit 7 [K03963]
- NDUFB5 (104999985): NADH dehydrogenase [ubiquinone] 1 beta subcomplex subunit 5, mitochondrial [K03961]
- ATP5PD (105000333): ATP synthase subunit d, mitochondrial [K02138]
- NDUFS6 (105000994): NADH dehydrogenase [ubiquinone] iron-sulfur protein 6, mitochondrial [K03939]
- NDUFS4 (105001053): NADH dehydrogenase [ubiquinone] iron-sulfur protein 4, mitochondrial [K03937]
- 105001340: F-type H+-transporting ATPase subunit epsilon [K02135]
- NDUFA12 (105001631): NADH dehydrogenase [ubiquinone] 1 alpha subcomplex subunit 12 [K11352]
- ATP5MC2 (105001728): ATP synthase F(0) complex subunit C2, mitochondrial [K02128]
- 105002319: cytochrome c oxidase subunit 7b [K02271]
- 105002443: cytochrome c oxidase subunit 7c [K02272]
- NDUFB8 (105002710): NADH dehydrogenase [ubiquinone] 1 beta subcomplex subunit 8, mitochondrial isoform X1 [K03964]
- COX15 (105002727): cytochrome c oxidase assembly protein COX15 homolog [K02259; EC 1.17.99.9]
- LHPP (105002755): phospholysine phosphohistidine inorganic pyrophosphate phosphatase [K11725; EC 3.6.1.1, 3.1.3.-]
- 105002922: cytochrome c [K08738]
- ATP5MC3 (105002940): ATP synthase F(0) complex subunit C3, mitochondrial [K02128]
- NDUFB3 (105003651): NADH dehydrogenase [ubiquinone] 1 beta subcomplex subunit 3 [K03959]
- 105003933: cytochrome c oxidase subunit 7c [K02272]
- ATP5PO (105004610): ATP synthase subunit O, mitochondrial [K02137]
- 105004715: cytochrome c oxidase subunit 6b [K02267]
- ATP6V0B (105004850): V-type proton ATPase 21 kDa proteolipid subunit [K03661]
- NDUFS5 (105004940): NADH dehydrogenase [ubiquinone] iron-sulfur protein 5 [K03938]
- 105005064: NADH dehydrogenase (ubiquinone) 1 alpha subcomplex subunit 1 [K03945]
- ATP6V1C1 (105005478): V-type proton ATPase subunit C 1 [K02148]
- 105005500: cytochrome c oxidase subunit 6c [K02268]

[Compounds on the reference map, across all species]
H2O; ATP; NAD+; NADH; Oxygen; ADP; Orthophosphate; Diphosphate; Succinate; H+; Fumarate; Triphosphate

[Modules complete in this genome]
- NADH dehydrogenase (ubiquinone) Fe-S protein/flavoprotein complex, mitochondria (M00143)
- NADH dehydrogenase (ubiquinone) 1 alpha subcomplex (M00146)
- Succinate dehydrogenase (ubiquinone) (M00148)
- V-type ATPase, eukaryotes (M00160)
